# RNA biosynthesis > transcriptional regulation > transcriptional repression > LEUNIG-SEUSS repressor complex > adapter component SEU/SLK

Organism: Glycine max
Source: MapMan bin assignment (PLAZA 5.0)

Genes assigned to this bin (7):
LOC100816886, LOC100799771, LOC100798031, LOC547529, LOC100787437, Glyma.09G146200, LOC100787573

Identifier: 15.5.51.6.2
Parent bin: RNA biosynthesis > transcriptional regulation > transcriptional repression > LEUNIG-SEUSS repressor complex
